Protein modification > phosphorylation > protein serine/threonine phosphatase superfamily > PPP Fe-Zn-dependent phosphatase families > PP2A-class  phosphatase complexes
Brassica oleracea, MapMan bin assignment (PLAZA 5.0)

Identifier: 18.4.25.1.2
Parent bin: Protein modification > phosphorylation > protein serine/threonine phosphatase superfamily > PPP Fe-Zn-dependent phosphatase families
Child terms with annotated genes: Protein modification > phosphorylation > protein serine/threonine phosphatase superfamily > PPP Fe-Zn-dependent phosphatase families > PP2A-class  phosphatase complexes > scaffold component A (7); Protein modification > phosphorylation > protein serine/threonine phosphatase superfamily > PPP Fe-Zn-dependent phosphatase families > PP2A-class  phosphatase complexes > regulatory component B (6); Protein modification > phosphorylation > protein serine/threonine phosphatase superfamily > PPP Fe-Zn-dependent phosphatase families > PP2A-class  phosphatase complexes > regulatory component B1 (15); Protein modification > phosphorylation > protein serine/threonine phosphatase superfamily > PPP Fe-Zn-dependent phosphatase families > PP2A-class  phosphatase complexes > regulatory component B2 (8); Protein modification > phosphorylation > protein serine/threonine phosphatase superfamily > PPP Fe-Zn-dependent phosphatase families > PP2A-class  phosphatase complexes > catalytic component C (10)

Protein modification > phosphorylation > protein serine/threonine phosphatase superfamily > PPP Fe-Zn-dependent phosphatase families > PP2A-class  phosphatase complexes > scaffold component A (7):
- BolC7t44001H
- BolC9t56056H
- BolC7t44005H
- BolC7t42385H
- BolC7t44006H
- BolC7t44003H
- BolC3t19588H

Protein modification > phosphorylation > protein serine/threonine phosphatase superfamily > PPP Fe-Zn-dependent phosphatase families > PP2A-class  phosphatase complexes > regulatory component B (6):
- BolC6t35791H
- BolC8t51914H
- BolC3t21346H
- BolC5t30312H
- BolC6t36484H
- BolC8t49449H

Protein modification > phosphorylation > protein serine/threonine phosphatase superfamily > PPP Fe-Zn-dependent phosphatase families > PP2A-class  phosphatase complexes > regulatory component B1 (15):
- BolC6t37429H
- BolC2t12010H
- BolC5t34474H
- BolC5t32915H
- BolC9t53602H
- BolC1t02706H
- BolC2t11335H
- BolC7t45233H
- BolC5t29880H
- BolC2t06100H
- BolC7t44035H
- BolC3t16616H
- BolC7t44036H
- BolC7t44760H
- BolC8t50622H

Protein modification > phosphorylation > protein serine/threonine phosphatase superfamily > PPP Fe-Zn-dependent phosphatase families > PP2A-class  phosphatase complexes > regulatory component B2 (8):
BolC1t03408H, BolC2t06906H, BolC3t13524H, BolC7t44547H, BolC8t46886H, BolC9t53468H, BolC9t55538H, BolC9t58658H

Protein modification > phosphorylation > protein serine/threonine phosphatase superfamily > PPP Fe-Zn-dependent phosphatase families > PP2A-class  phosphatase complexes > catalytic component C (10):
- BolC4t24964H
- BolC4t28476H
- BolC6t39455H
- BolC4t22004H
- BolC9t55137H
- BolC2t08772H
- BolC8t52425H
- BolC6t37709H
- BolC5t29608H
- BolC8t50986H
